One subsystem of AGORA2 Achromobacter xylosoxidans ERR2221245, a genome-scale metabolic model of Achromobacter xylosoxidans ERR2221245, version 2.01: 3 reactions and 2 genes.

1. Myo-Inositol 1-Phosphatase, EC 3.1.3.25
   Water + 1D-myo-inositol 1-phosphate(2-) → myo-inositol + hydrogenphosphate  (cytosol)
   Genes: ERR2221245.contigs.RAST.CDS.2087 or ERR2221245.contigs.RAST.CDS.2422

2. Myo-Inositol 3-Phosphatase, EC 3.1.3.25
   Water + 1D-myo-inositol 3-phosphate(2-) → myo-inositol + hydrogenphosphate  (cytosol)
   Genes: ERR2221245.contigs.RAST.CDS.2087 or ERR2221245.contigs.RAST.CDS.2422

3. Myo-Inositol 4-Phosphatase, EC 3.1.3.25
   Water + 1D-myo-inositol 4-phosphate(2-) → myo-inositol + hydrogenphosphate  (cytosol)
   Genes: ERR2221245.contigs.RAST.CDS.2087 or ERR2221245.contigs.RAST.CDS.2422

Genes: ERR2221245.contigs.RAST.CDS.2087, ERR2221245.contigs.RAST.CDS.2422

Subsystem: Inositol phosphate metabolism